DUMP biosynthesis in Halanaerobium praevalens DSM 2228

Class: Pyrimidine metabolism. Proteins placed by automatic annotation (unreviewed entries).

Sub-pathway: dUMP from dCTP
Step 1 of 1: dCTP deaminase (dUMP-forming) (EC 3.5.4.30). Genes: dcd (Hprae_1641, E3DPK5)
  dCTP + 2 H2O = dUMP + NH4(+) + diphosphate [RHEA:19205]

Sub-pathway: dUMP from dCTP (dUTP route)
Step 2 of 2: dUTP diphosphatase (EC 3.6.1.23). Genes: dut (Hprae_0968, E3DRZ8)
  dUTP + H2O = dUMP + diphosphate + H(+) [RHEA:10248]
